A KEGG organism pathway
Organism: Temnothorax nylanderi (Eukaryotes > Animals > Insects > Hymenoptera)
Derived from the reference map by orthology, which does not show that the pathway is active here.
Only part of this genome's gene assignments is listed here.

## Interactions and regulation (reference wiring, genes placed by orthology)
ADP activates Lkb1.
Lkb1 activates Ampkalpha/Alc by phosphorylation.
AMP activates Lkb1.
Med activates Smox.
Homer indirectly activates Pi3k92e.
Pi3k92e activates Phosphatidylinositol-3,4,5-trisphosphate.
Phosphatidylinositol-3,4,5-trisphosphate activates Pdk1.
Pdk1 activates Akt by phosphorylation.
Chico activates Pi3k92e.
Pten inhibits Phosphatidylinositol-3,4,5-trisphosphate by dephosphorylation.
Egfr activates Drk.
Drk activates Sos.
Sos activates Ras85d.

## Genes
Pi3k92e (139768611): phosphatidylinositol-4,5-bisphosphate 3-kinase catalytic subunit alpha/beta/delta [K00922; EC 2.7.1.153]
Pten (139777518): phosphatidylinositol-3,4,5-trisphosphate 3-phosphatase and dual-specificity protein phosphatase PTEN [K01110; EC 3.1.3.16, 3.1.3.48, 3.1.3.67]
139773888: cyclin-dependent kinase 2 [K02206; EC 2.7.11.22]
Sos (139779491): son of sevenless [K03099]
Egfr (139778204): epidermal growth factor receptor [K04361; EC 2.7.10.1]
Drk (139773972): growth factor receptor-bound protein 2 [K04364]
Rl (139770138): mitogen-activated protein kinase 1/3 [K04371; EC 2.7.11.24]
Bsk (139777522): mitogen-activated protein kinase 8/9/10 (c-Jun N-terminal kinase) [K04440; EC 2.7.11.24]
139783990: p38 MAP kinase [K04441; EC 2.7.11.24]
Akt (139778093): RAC serine/threonine-protein kinase [K04456; EC 2.7.11.1]
139771314: E1A/CREB-binding protein [K04498; EC 2.3.1.48]
Med (139771410): mothers against decapentaplegic homolog 4 [K04501]
Sod2 (139774580): superoxide dismutase, Fe-Mn family [K04564; EC 1.15.1.1]
Pdk1 (139771158): 3-phosphoinositide dependent protein kinase-1 [K06276; EC 2.7.11.1]
Ampkalpha (139771593): 5'-AMP-activated protein kinase, catalytic alpha subunit [K07198; EC 2.7.11.31]
Alc (139772080): 5'-AMP-activated protein kinase, regulatory beta subunit [K07199]
Lkb1 (139783457): serine/threonine-protein kinase 11 [K07298; EC 2.7.11.1]
Ras85d (139772731): GTPase KRas [K07827]
Atg8a (139775579): GABA(A) receptor-associated protein [K08341]
139774285: F-box protein 25/32 [K10305]
Art1 (139779351): type I protein arginine methyltransferase [K11434; EC 2.1.1.319]
Usp7 (139773690): ubiquitin carboxyl-terminal hydrolase 7 [K11838; EC 3.4.19.12]
Homer (139769158): homer [K15010]
Chico (139770308): insulin receptor substrate 1 [K16172]
139767911: G2/mitotic-specific cyclin-B2 [K21770]
Smox (139778066): mothers against decapentaplegic homolog 3 [K23605]

This pathway is FoxO signaling pathway - Temnothorax nylanderi.
KEGG pathway tny04068
Class: Environmental Information Processing > Signal transduction
